Organism: Amycolatopsis alkalitolerans. Proteins placed by automatic annotation (unreviewed entries).

Sub-pathway: XMP from IMP
Step 1 of 1: IMP dehydrogenase (EC 1.1.1.205). Genes: guaB (FG385_05790, A0A5C4M663)
  IMP + NAD(+) + H2O = XMP + NADH + H(+) [RHEA:11708]

Pathway: XMP biosynthesis via de novo pathway (purine metabolism) in Amycolatopsis alkalitolerans.
